RNA biosynthesis > RNA polymerase II-dependent transcription > transcription initiation > TATA box-binding protein (TBP) regulation > NC2 regulator heterodimer > component alpha
Triticum turgidum, MapMan bin assignment (PLAZA 5.0)

Identifier: 15.3.3.6.1.1
Parent bin: RNA biosynthesis > RNA polymerase II-dependent transcription > transcription initiation > TATA box-binding protein (TBP) regulation > NC2 regulator heterodimer

Genes assigned to this bin (4):
TRITD1Av1G186150, TRITD4Av1G095120, TRITD4Bv1G084680, TRITD1Bv1G174580
